Organism: Setaria viridis
Source: MapMan bin assignment (PLAZA 5.0)

Genes assigned to this bin (1):
- LOC117846075 (photosystem I reaction center subunit psaK, chloroplastic)

MapMan bin: Photosynthesis > photophosphorylation > photosystem I > PS-I complex > component PsaK
Identifier: 1.1.4.2.11
Parent bin: Photosynthesis > photophosphorylation > photosystem I > PS-I complex
